Adenosylcobalamin biosynthesis in Mariniblastus fucicola

Class: Cofactor biosynthesis. Proteins placed by automatic annotation (unreviewed entries).

Sub-pathway: adenosylcobalamin from cob(II)yrinate a,c-diamide
Step 2 of 7: corrinoid adenosyltransferase (EC 2.5.1.17). Genes: yvqK (MFFC18_49090, A0A5B9PJY4)
  2 cob(II)yrinate a,c diamide + reduced [electron-transfer flavoprotein] + 2 ATP = 2 adenosylcob(III)yrinate a,c-diamide + 2 triphosphate + oxidized [electron-transfer flavoprotein] + 3 H(+) [RHEA:11528]
  2 cob(II)alamin + reduced [electron-transfer flavoprotein] + 2 ATP = 2 adenosylcob(III)alamin + 2 triphosphate + oxidized [electron-transfer flavoprotein] + 3 H(+) [RHEA:28671]
